Pentose phosphate pathway in Thiolapillus brandeum Hiromi 1
Subsystem of EMBL GEMs Thiolapillus brandeum Hiromi 1, a genome-scale metabolic model of Thiolapillus brandeum Hiromi 1. It holds 9 reactions and 7 genes.
The model file names no subsystems; reactions are grouped by the subsystem or pathway that their identifiers have in BiGG, VMH, KEGG or MetaCyc, so a group may be only a fragment of its pathway.

1. Glucose 6-phosphate dehydrogenase (G6PDH2r), EC 1.1.1.49
   D-Glucose 6-phosphate + NADP+ <=> 6-phospho-D-glucono-1,5-lactone + H+ + NADPH  (cytosol)
   Genes: WP_041070695.1

2. 6-phosphogluconolactonase (PGL), EC 3.1.1.31
   6-phospho-D-glucono-1,5-lactone + H2O => 6-Phospho-D-gluconate + H+  (cytosol)
   Genes: WP_041067722.1

3. Phosphogluconate dehydrogenase (GND), EC 1.1.1.44
   6-Phospho-D-gluconate + NADP+ => CO2 + NADPH + D-Ribulose 5-phosphate  (cytosol)
   Genes: WP_082030530.1

4. Ribulose 5-phosphate 3-epimerase (RPE), EC 5.1.3.1
   D-Ribulose 5-phosphate <=> D-Xylulose 5-phosphate  (cytosol)
   Genes: WP_041069841.1

5. Transketolase (TKT1), EC 2.2.1.1
   Alpha-D-Ribose 5-phosphate + D-Xylulose 5-phosphate <=> Glyceraldehyde 3-phosphate + Sedoheptulose 7-phosphate  (cytosol)
   Genes: WP_041069176.1

6. Transketolase (TKT2), EC 2.2.1.1
   D-Erythrose 4-phosphate + D-Xylulose 5-phosphate <=> D-Fructose 6-phosphate + Glyceraldehyde 3-phosphate  (cytosol)
   Genes: WP_041069176.1

7. Ribose-5-phosphate isomerase (RPI), EC 5.3.1.6
   Alpha-D-Ribose 5-phosphate <=> D-Ribulose 5-phosphate  (cytosol)
   Genes: WP_041069900.1

8. Glucose 6 phosphate isomerase (G6PI), EC 5.3.1.9
   D-Glucose 6-phosphate <=> Beta D glucose 6 phosphate  (cytosol)
   Genes: WP_052470133.1

9. Beta-D-Glucose-6-phosphate NADP+ 1-oxoreductase (G6PBDH), EC 1.1.1.49
   NADP+ + Beta D glucose 6 phosphate => 6-phospho-D-glucono-1,5-lactone + H+ + NADPH  (cytosol)
   Genes: WP_041070695.1